EMBL GEMs Dictyoglomus turgidum DSM 6724, a genome-scale metabolic model of Dictyoglomus turgidum DSM 6724: subsystems with one or two reactions
The model file names no subsystems; reactions are grouped by the subsystem or pathway that their identifiers have in BiGG, VMH, KEGG or MetaCyc, so a group may be only a fragment of its pathway.

Vitamins & Cofactor Biosynthesis
1. [acyl-carrier-protein] phosphodiesterase (ACPpds), EC 3.1.4.14
   Acyl carrier protein + H2O => Apoprotein + H+ + Pantetheine 4'-phosphate  (cytosol)

Pyruvate Met
1. Acylphosphatase (2) (ACYP_2), EC 3.6.1.7
   Acetyl phosphate + H2O => Acetate + H+ + Phosphate  (cytosol)
   Genes: YP_002353284.1

Nucleotides
1. Adenylate kinase (d form) (ADKd)
   DAMP + DATP <=> 2 DADP  (cytosol)
   Genes: YP_002352895.1
2. Adenylate kinase (CPK1)
   CMP + CTP <=> 2 CDP  (cytosol)

Thiamine metabolism
1. 4 amino 5 hydroxymethyl 2 methylpyrimidine synthetase (AHMMPS)
   5-amino-1-(5-phospho-D-ribosyl)imidazole + 2 H+ => 4-Amino-5-hydroxymethyl-2-methylpyrimidine + Glycolaldehyde + Phosphate  (cytosol)
   Genes: YP_002353547.1

IMP Biosynthesis
1. Phosphoribosylaminoimidazole carboxylase (AIRCr), EC 4.1.1.21
   5-amino-1-(5-phospho-D-ribosyl)imidazole + CO2 <=> 5-amino-1-(5-phospho-D-ribosyl)imidazole-4-carboxylate + H+  (cytosol)
   Genes: YP_002352209.1

TCA cycle
1. Pyruvate dehydrogenase (dihydrolipoamide dehydrogenase) reversible (PDHcr), EC 1.8.1.4
   Nicotinamide adenine dinucleotide + Dihydrolipoamide => H+ + Nicotinamide adenine dinucleotide - reduced + Lipoamide  (cytosol)
   Genes: YP_002352422.1
2. Oxoglutarate dehydrogenase (lipoamide) (AKGDa), EC 1.2.4.2
   2-Oxoglutarate + H+ + Lipoamide <=> CO2 + S Succinyldihydrolipoamide  (cytosol)

Stickland Reaction
1. D-alanine transaminase (ALATA_D), EC 2.6.1.21
   2-Oxoglutarate + D-Alanine <=> D-Glutamate + Pyruvate  (cytosol)

Glycerolipid metabolism
1. Alcohol dehydrogenase  glycerol  NADP (ALCD19y), EC 1.1.1.72
   D-Glyceraldehyde + H+ + Nicotinamide adenine dinucleotide phosphate - reduced => Glycerol + Nicotinamide adenine dinucleotide phosphate  (cytosol)
   Genes: YP_002352583.1 or YP_002352657.1

Methylglyoxal Metabolism
1. Methylglyoxal synthase (MGSA), EC 4.2.3.3
   Dihydroxyacetone phosphate => Methylglyoxal + Phosphate  (cytosol)
   Genes: YP_002352756.1 or YP_002353497.1 (can also be spontaneous)
2. Aldose reductase (methylglyoxal) (ALR2), EC 1.1.1.-
   H+ + Methylglyoxal + Nicotinamide adenine dinucleotide phosphate - reduced => Acetol + Nicotinamide adenine dinucleotide phosphate  (cytosol)
   Genes: YP_002352458.1 or YP_002352584.1

Starch metabolism
1. Amylose hydrolysis by alpha-1,4-amylase (AMYLe)
   199 H2O + Amylose (n=300 repeat units, alpha-1,4-glc) => 100 D-Glucose + 100 Maltose  (extracellular space)
   Genes: YP_002353561.1

Phenylalanine, tyrosine and tryptophan biosynthesis
1. Anthranilate synthase 2 (ANS2), EC 4.1.3.27
   Chorismate + Ammonium => Anthranilate + H+ + H2O + Pyruvate  (cytosol)
   Genes: YP_002352589.1 and YP_002352590.1

Butanoate metabolism
1. R R  butanediol dehydrogenase (BTDD_RR), EC 1.1.1.4
   Nicotinamide adenine dinucleotide + R R 2 3 Butanediol <=> H+ + Nicotinamide adenine dinucleotide - reduced + R Acetoin  (cytosol)
   Genes: YP_002352584.1
2. HCO3 equilibration reaction (HCO3E), EC 4.2.1.1
   CO2 + H2O <=> H+ + Bicarbonate  (cytosol)
   Genes: none (spontaneous)

Cellulose Metabolism
1. Cellobiose phosphorylase (CEPA), EC 2.4.1.20
   Phosphate + Cellobiose <=> D-Glucose 1-phosphate + D-Glucose  (cytosol)
   Genes: YP_002352548.1
2. Endoglucanase (beta-1,4 glc) (extracellular) (EGLUCe)
   124 H2O + Celluose (n=500 repeating units, beta-1,4 glc) => 125 Cellulose (n=4 repeating units)  (extracellular space)
   Genes: YP_002352530.1

Secondary transporters
1. 2-dehydro-3-deoxy-D-gluconate transport via proton symport, reversible (DDGLCNt2r)
   2-Dehydro-3-deoxy-D-gluconate [extracellular space] + H+ [extracellular space] <=> 2-Dehydro-3-deoxy-D-gluconate [cytosol] + H+ [cytosol]

Folate biosynthesis
1. Dihydroneopterin aldolase (DHNPA_1)
   Dihydroneopterin => Glycolaldehyde + 2 Amino 4 hydroxy 6 hydroxymethyl 7 8 dihydropteridine  (cytosol)
   Genes: YP_002352519.1
2. PABB, EC 2.6.1.85
   Chorismate + Ammonium => 4-amino-4-deoxychorismate + H2O  (cytosol)

Pyrimidine catabolism
1. Dihydrouracil dehydrogenase (NADP) (DURAD), EC 1.3.1.2
   5,6-dihydrouracil + Nicotinamide adenine dinucleotide phosphate <=> H+ + Nicotinamide adenine dinucleotide phosphate - reduced + Uracil  (cytosol)
   Genes: YP_002352360.1

Fatty acid synthesis
1. Fatty acid biosynthesis (n-C20:0) (FASC200ACP)
   3 H+ + Malonyl-[acyl-carrier protein] + 2 Nicotinamide adenine dinucleotide phosphate - reduced + Octadecanoyl-ACP (n-C18:0ACP) => Acyl carrier protein + CO2 + H2O + 2 Nicotinamide adenine dinucleotide phosphate + Eicosanoyl-ACP (n-C20:0)  (cytosol)

Glycine, serine and threonine metabolism
1. Glycine-cleavage complex (GCCa), EC 1.4.4.2
   Glycine + H+ + Lipoylprotein => CO2 + S Aminomethyldihydrolipoylprotein  (cytosol)

One carbon pool by folate
1. Glycine cleavage complex (GCCb), EC 2.1.2.10
   5,6,7,8-Tetrahydrofolate + S Aminomethyldihydrolipoylprotein => 5,10-Methylenetetrahydrofolate + Ammonium + Dihydrolipolprotein  (cytosol)
   Genes: YP_002353403.1

Glutamate metabolism
1. Glutamine synthetase (GLNS), EC 6.3.1.2
   ATP + L-Glutamate + Ammonium => ADP + L-Glutamine + H+ + Phosphate  (cytosol)
   Genes: YP_002352123.1

Glycogen Metabolism
1. Glycogen hydrolysis by samylases (GLYCOe)
   1124 H2O + Glycogen (n=1500 repeat units) (glc alpha 1,4/6 glc) => 750 D-Glucose + 375 Maltose  (extracellular space)
   Genes: YP_002353561.1

ICIT transport
1. Isocitrate transport inout via proton symport (ICITt2)
   H+ [extracellular space] + Isocitrate [extracellular space] <=> H+ [cytosol] + Isocitrate [cytosol]

Central Metabolism
1. Inositol 2-dehydrogenase (INS2D), EC 1.1.1.18
   Myo-Inositol + Nicotinamide adenine dinucleotide => H+ + Nicotinamide adenine dinucleotide - reduced + 2-Inosose  (cytosol)
   Genes: YP_002352479.1
2. Pyruvate,phosphate dikinase. (PPDK), EC 2.7.9.1
   ATP + Phosphate + Pyruvate => AMP + H+ + Phosphoenolpyruvate + Diphosphate  (cytosol)
   Genes: YP_002353206.1

Laminarine Metabolism
1. Laminaribiase (LMN2)
   H2O + Laminaribiose => 2 D-Glucose  (cytosol)
   Genes: YP_002352226.1 or YP_002352747.1
2. Laminarinase (extracellular) (LMNe)
   14 H2O + Laminarin (n=30 repeat units, beta -1,3 glc) => 15 Laminaribiose  (extracellular space)
   Genes: YP_002352366.1

Fructose and mannose metabolism
1. Mannose 1 phosphate guanylyltransferase (MAN1PT), EC 2.7.7.13
   GTP + H+ + D-Mannose 1-phosphate => GDP-D-mannose + Diphosphate  (cytosol)
   Genes: YP_002353315.1
2. D sorbitol dehydrogenase  D fructose producing (SBTD_D2), EC 1.1.1.15
   Nicotinamide adenine dinucleotide + D-Sorbitol => D-Fructose + H+ + Nicotinamide adenine dinucleotide - reduced  (cytosol)
   Genes: YP_002352307.1 or YP_002352584.1

Vitamins and Cofactor Biosynthesis
1. 2C-methyl-D-erythritol 2,4 cyclodiphosphate dehydratase (MECDPDH4)
   2-C-methyl-D-erythritol 2,4-cyclodiphosphate + H+ + Ferredoxin (reduced form 4:2) => 1-hydroxy-2-methyl-2-(E)-butenyl 4-diphosphate + H2O + Ferredoxin (oxidized form 4:2)  (cytosol)
   Genes: YP_002352692.1
2. 5,10-methylenetetrahydrofolate reductase (FADH2) (MTHFR), EC 1.7.99.5
   Flavin adenine dinucleotide reduced + H+ + 5,10-Methylenetetrahydrofolate => 5-Methyltetrahydrofolate + Flavin adenine dinucleotide oxidized  (cytosol)

Mannitol Metabolism
1. Mannitol dehydrogenase (fructose) (MNLDH2), EC 1.1.1.67
   Nicotinamide adenine dinucleotide + D-Mannitol => D-Fructose + H+ + Nicotinamide adenine dinucleotide - reduced  (cytosol)
   Genes: YP_002352584.1
2. Mannitol dehydrogenase (MNLDHr), EC 1.1.1.255
   Nicotinamide adenine dinucleotide + D-Mannitol <=> H+ + D-Mannose + Nicotinamide adenine dinucleotide - reduced  (cytosol)
   Genes: YP_002352584.1

Wood Ljungadhl Pathway
1. 5,10-methylenetetrahydrofolate reductase (Ferredoxin) Electron bifurcating (MTHFR5)
   H+ + 5,10-Methylenetetrahydrofolate + 2 Nicotinamide adenine dinucleotide - reduced + Ferredoxin (oxidized form 4:2) <=> 5-Methyltetrahydrofolate + 2 Nicotinamide adenine dinucleotide + Ferredoxin (reduced form 4:2)  (cytosol)
   Genes: YP_002353521.1 and YP_002353522.1

Nicotinate and nicotinamide metabolism
1. NAPRTase (NAPRT), EC 2.4.2.11
   H+ + Nicotinate + 5-Phospho-alpha-D-ribose 1-diphosphate => Nicotinate D-ribonucleotide + Diphosphate  (cytosol)
   Genes: YP_002352069.1

Biomass and maintenance functions
1. Nucleoside-triphosphatase (ATP) (NTP1), EC 3.6.4.9
   ATP + H2O => ADP + H+ + Phosphate  (cytosol)
   Genes: YP_002351972.1 or YP_002352763.1 or YP_002353470.1
2. ATP maintenance requirement (ATPM), EC 3.6.1.15, 3.6.1.3, 3.6.1.5
   ATP + H2O => ADP + H+ + Phosphate  (cytosol)
   Genes: none (spontaneous)

Nucleotides and nucleic acids
1. Phosphoribosylformylglycinamidine synthase (PRFGS_1), EC 6.3.5.3
   ATP + N2-Formyl-N1-(5-phospho-D-ribosyl)glycinamide + L-Glutamine + H2O => ADP + 2-(Formamido)-N1-(5-phospho-D-ribosyl)acetamidine + L-Glutamate + 2 H+ + Phosphate  (cytosol)
   Genes: YP_002353308.1 and YP_002353309.1 and YP_002353310.1
2. Phosphoribosylaminoimidazole synthetase (PRAIS_1), EC 6.3.3.1
   ATP + 2-(Formamido)-N1-(5-phospho-D-ribosyl)acetamidine => ADP + 5-amino-1-(5-phospho-D-ribosyl)imidazole + H+ + Phosphate  (cytosol)
   Genes: YP_002353306.1

Pyridoxine Metabolism
1. Pyridoxal oxidase (PYDXO), EC 1.4.3.5
   2 Hydrogen peroxide + Pyridoxamine => 2 H2O + Ammonium + 0.5 O2 + Pyridoxal  (cytosol)

ATP-driven transport
1. Raffinose transport via ABC system (import) (RAFFabc)
   ATP [cytosol] + H2O [cytosol] + Raffinose [extracellular space] => ADP [cytosol] + H+ [cytosol] + Phosphate [cytosol] + Raffinose [cytosol]
   Genes: YP_002352749.1 and YP_002352750.1 and YP_002352751.1
2. L-threonine transport via ABC system (THRabc)
   ATP [cytosol] + H2O [cytosol] + L-Threonine [extracellular space] => ADP [cytosol] + H+ [cytosol] + Phosphate [cytosol] + L-Threonine [cytosol]
   Genes: YP_002352827.1 and YP_002352828.1 and YP_002352829.1 and YP_002352830.1 and YP_002352831.1

Raffinose Metabolism
1. Raffinose hydrolyzing enzyme (RAFH), EC 3.2.1.26
   H2O + Raffinose => D-Fructose + Melibiose  (cytosol)
   Genes: YP_002352455.1

Pentose and glucuronate interconversions
1. RBK Dr (RBK_Dr), EC 2.7.1.16, 2.7.1.47
   ATP + D-Ribulose => ADP + H+ + D-Ribulose 5-phosphate  (cytosol)
   Genes: YP_002353634.1

PEP-dependent transporter
1. D-sorbitol transport via PEP:Pyr PTS (SBTpts)
   Phosphoenolpyruvate [cytosol] + D-Sorbitol [extracellular space] => Pyruvate [cytosol] + D-Sorbitol 6-phosphate [cytosol]

Glycogen and sucrose metabolism
1. Sucrose phosphate synthase (SPS), EC 2.4.1.14
   D-Fructose 6-phosphate + UDPglucose => H+ + Sucrose 6-phosphate + UDP  (cytosol)
   Genes: YP_002352274.1

Alanine, aspartate and glutamate metabolism
1. Serine-pyruvate aminotransferase (SPTc), EC 2.6.1.51
   Pyruvate + L-Serine <=> L-Alanine + Hydroxypyruvate  (cytosol)
   Genes: YP_002351992.1

Glyoxylate and dicarboxylate metabolism
1. Serine-glyoxilate aminotransferase (SPT_syn), EC 2.6.1.45
   Glyoxylate + L-Serine <=> Glycine + Hydroxypyruvate  (cytosol)
   Genes: YP_002351992.1

SUCC transport
1. Succinate transport via ABC system (SUCCabc)
   ATP [cytosol] + H2O [cytosol] + Succinate [extracellular space] => ADP [cytosol] + H+ [cytosol] + Phosphate [cytosol] + Succinate [cytosol]
   Genes: YP_002353660.1

Sulfur metabolism
1. Sulfite reductase (ferredoxin dependent) (SULR3)
   8 H+ + Sulfite + 3 Ferredoxin (reduced form 4:2) => 3 H2O + Hydrogen sulfide + 3 Ferredoxin (oxidized form 4:2)  (cytosol)

Lipopolysaccharide biosynthesis
1. DTDP-4-dehydrorhamnose reductase (TDPDRRr), EC 1.1.1.133
   DTDP-L-rhamnose + Nicotinamide adenine dinucleotide phosphate <=> DTDP-4-dehydro-6-deoxy-L-mannose + H+ + Nicotinamide adenine dinucleotide phosphate - reduced  (cytosol)

Cofactor and Prosthetic Group Metabolism
1. Hydrogen peroxide reductase (thioredoxin) (THIORDXi), EC 1.11.1.16
   Hydrogen peroxide + Reduced thioredoxin => 2 H2O + Oxidized thioredoxin  (cytosol)

Glycine, serine, alanine, and threonine metabolism
1. L-allo-Threonine Aldolase (THRA2i), EC 4.1.2.5
   L-Allo-threonine => Acetaldehyde + Glycine  (cytosol)
   Genes: YP_002352364.1 or YP_002352705.1
2. Threonine aldolase (THRAi), EC 4.1.2.5
   L-Threonine => Acetaldehyde + Glycine  (cytosol)
   Genes: YP_002352364.1 or YP_002352705.1

Tryptophan metabolism
1. Tryptophan transaminase (TRPTA), EC 2.6.1.27
   2-Oxoglutarate + L-Tryptophan <=> L-Glutamate + Indolepyruvate  (cytosol)
   Genes: YP_002352760.1 or YP_002353029.1

Aminosugar metabolism
1. UDP-N-acetyl-D-glucosamine 2-epimerase (Hydrolysis) (UAG2EMA), EC 5.1.3.7
   H2O + UDP-N-acetyl-D-glucosamine => N-Acetyl-D-mannosamine + H+ + UDP  (cytosol)
   Genes: YP_002352477.1 or YP_002353301.1